MapMan bin: Protein biosynthesis > ribosome biogenesis > large ribosomal subunit (LSU) > LSU proteome > component RPL37a
Species: Malus domestica
Database: MapMan bin assignment (PLAZA 5.0)
Identifier: 17.1.2.1.40
Parent bin: Protein biosynthesis > ribosome biogenesis > large ribosomal subunit (LSU) > LSU proteome

Genes assigned to this bin (5):
- MD02G1221600
- MD04G1053900
- MD06G1044600
- MD07G1094700
- MD13G1011900
